Organism: Asparagus officinalis
Source: MapMan bin assignment (PLAZA 5.0)

Genes assigned to this bin (2):
- evm.TU.AsparagusV1_06.367.V1.1
- evm.TU.AsparagusV1_01.3196.V1.1

MapMan bin: Coenzyme metabolism > iron-sulfur cluster assembly machinery > mitochondrial ISC system > assembly phase > adrenodoxin
Identifier: 7.11.2.1.5
Parent bin: Coenzyme metabolism > iron-sulfur cluster assembly machinery > mitochondrial ISC system > assembly phase
